Agmatine biosynthesis in Gossypium gossypioides

Class: Amine and polyamine biosynthesis. Proteins placed by automatic annotation (unreviewed entries).

Sub-pathway: agmatine from L-arginine
Step 1 of 1: arginine decarboxylase (EC 4.1.1.19). Genes: Gogos_018100 (A0A7J9BCU2), Gogos_012421 (A0A7J9BST4)
  L-arginine + H(+) = agmatine + CO2 [RHEA:17641]
